A KEGG organism pathway
Organism: Francisella noatunensis subsp. noatunensis (Prokaryotes > Bacteria > other Gammaproteobacteria > Francisella)
Projected from a reference pathway through KEGG orthologs, so not all of it need apply to this organism.

Reactions
D-Glucose 1-phosphate => UDP-glucose. UTP + D-Glucose 1-phosphate <=> Diphosphate + UDP-glucose (R00289, EC 2.7.7.9). Catalysed by UTP--glucose-1-phosphate uridylyltransferase: galU (FSC774_05115).
D-Ribulose 5-phosphate <=> D-Xylulose 5-phosphate (R01529, EC 5.1.3.1). Catalysed by ribulose-phosphate 3-epimerase: rpe (FSC774_02500).

Compounds on the reference map, across all species
Pyruvate; 2-Oxoglutarate; UDP-glucose; D-Glucose 1-phosphate; Glycerone phosphate; Glycerol; UDP-glucuronate; D-Xylose; D-Glucuronate; D-Ribulose 5-phosphate; 2-Dehydro-3-deoxy-D-gluconate; D-Arabinose; D-Xylulose 5-phosphate; L-Arabinose; Glycolaldehyde; D-Ribulose; D-Xylulose; L-Xylulose; D-Galacturonate; Xylitol; 2,5-Dioxopentanoate; Pectate; Ribitol; D-Lyxose; D-Xylonate; L-Ribulose; D-Mannonate; L-Arabitol; D-Tagaturonate; 3-Dehydro-L-gulonate; Pectin; CDP-ribitol; L-Gulonate; D-Altronate; D-Fructuronate; D-Ribitol 5-phosphate; L-Ribulose 5-phosphate; L-Lyxose; D-Arabitol; D-Xylonolactone; Digalacturonate; L-Glyceraldehyde; D-Xylono-1,4-lactone; beta-D-Glucuronoside; L-Xylulose 5-phosphate; 2-Dehydro-3-deoxy-D-xylonate; 5-Dehydro-4-deoxy-D-glucuronate; (4S)-4,6-Dihydroxy-2,5-dioxohexanoate; (4R,5S)-4,5,6-Trihydroxy-2,3-dioxohexanoate; D-Glucuronate 1-phosphate; L-Xylonate; L-Lyxonate; 4-(4-Deoxy-alpha-D-gluc-4-enuronosyl)-D-galacturonate; L-Xylulose 1-phosphate; 3-Dehydro-L-gulonate 6-phosphate; L-Galactonate; 2-Dehydro-3-deoxy-L-galactonate; D-Ribulose 1-phosphate; 4-Deoxy-L-threo-hex-4-enopyranuronate

The pathway described above: Pentose and glucuronate interconversions - Francisella noatunensis subsp. noatunensis
KEGG pathway fnn00040
Class: Metabolism > Carbohydrate metabolism

Related pathways
Glycolysis / Gluconeogenesis; Citrate cycle (TCA cycle); Pentose phosphate pathway; Galactose metabolism; Amino sugar and nucleotide sugar metabolism; Glycerolipid metabolism; Inositol phosphate metabolism; Riboflavin metabolism
